D-ribose degradation in Paralteromonas sediminis

Class: Carbohydrate metabolism. Proteins placed by automatic annotation (unreviewed entries).

Sub-pathway: D-ribose 5-phosphate from beta-D-ribopyranose
Step 2 of 2: ribokinase (EC 2.7.1.15). Genes: rbsK (DRW07_00785, A0A3N5Y4E1)
  D-ribose + ATP = D-ribose 5-phosphate + ADP + H(+) [RHEA:13697]
